Glycolysis in Natronogracilivirga saccharolytica

Class: Carbohydrate degradation. Proteins placed by automatic annotation (unreviewed entries).

Sub-pathway: D-glyceraldehyde 3-phosphate and glycerone phosphate from D-glucose
Step 2 of 4: glucose-6-phosphate isomerase (EC 5.3.1.9). Genes: pgi (NATSA_07410, A0A8J7UTD1)
  alpha-D-glucose 6-phosphate = beta-D-fructose 6-phosphate [RHEA:11816]
Step 3 of 4: diphosphate--fructose-6-phosphate 1-phosphotransferase (EC 2.7.1.90). Genes: pfp (NATSA_14475, A0A8J7RQ49), pfp (NATSA_00155, A0A8J7S695)
  beta-D-fructose 6-phosphate + diphosphate = beta-D-fructose 1,6-bisphosphate + phosphate + H(+) [RHEA:13613]
Step 3 of 4: 6-phosphofructokinase (EC 2.7.1.11). Genes: pfkA (NATSA_07415, A0A8J7RJQ2)
  beta-D-fructose 6-phosphate + ATP = beta-D-fructose 1,6-bisphosphate + ADP + H(+) [RHEA:16109]

Sub-pathway: D-glyceraldehyde 3-phosphate from glycerone phosphate
Step 1 of 1: triose-phosphate isomerase (EC 5.3.1.1). Genes: tpiA (NATSA_07785, A0A8J7UUM4)
  D-glyceraldehyde 3-phosphate = dihydroxyacetone phosphate [RHEA:18585]

Sub-pathway: pyruvate from D-glyceraldehyde 3-phosphate
Step 2 of 5: phosphoglycerate kinase (EC 2.7.2.3). Genes: pgk (NATSA_00730, A0A8J7RJ77)
  (2R)-3-phosphoglycerate + ATP = (2R)-3-phospho-glyceroyl phosphate + ADP [RHEA:14801]
Step 3 of 5: phosphoglycerate mutase (2,3-diphosphoglycerate-dependent) (EC 5.4.2.11); phosphoglycerate mutase (2,3-diphosphoglycerate-independent) (EC 5.4.2.12). Genes: gpmI (NATSA_06020, A0A8J7RJZ9)
  (2R)-2-phosphoglycerate = (2R)-3-phosphoglycerate [RHEA:15901]
Step 4 of 5: phosphopyruvate hydratase (EC 4.2.1.11). Genes: eno (NATSA_04910, A0A8J7UUZ7)
  (2R)-2-phosphoglycerate = phosphoenolpyruvate + H2O [RHEA:10164]
Step 5 of 5: pyruvate kinase (EC 2.7.1.40). Genes: pyk (NATSA_14140, A0A8J7S8B2)
  pyruvate + ATP = phosphoenolpyruvate + ADP + H(+) [RHEA:18157]
